Organism: Sphingobium vermicomposti. Proteins placed by automatic annotation (unreviewed entries).

Sub-pathway: FAD from FMN
Step 1 of 1: FAD synthase (EC 2.7.7.2); riboflavin kinase (EC 2.7.1.26). Genes: FHS54_001816 (A0A846M834)
  FMN + ATP + H(+) = FAD + diphosphate [RHEA:17237]
  riboflavin + ATP = FMN + ADP + H(+) [RHEA:14357]

Pathway: FAD biosynthesis (cofactor biosynthesis) in Sphingobium vermicomposti.
